Oxidative phosphorylation - Helicobacter acinonychis
KEGG pathway hac00190
Organism: Helicobacter acinonychis (Prokaryotes > Bacteria > Campylobacterota > Helicobacter)
The steps and any description are KEGG's general ones. This genome's genes are matched to them by orthology.
Class: Metabolism > Energy metabolism

Reactions:
Succinate + Quinone => Fumarate + Hydroquinone. Quinone + Succinate <=> Hydroquinone + Fumarate (R02164, EC 1.3.5.1). Catalysed by succinate dehydrogenase flavoprotein subunit: frdA (Hac_0377); succinate dehydrogenase iron-sulfur subunit: frdB (Hac_0376); succinate dehydrogenase subunit C: frdC (Hac_0378).
Ubiquinone + NADH + H+ => Ubiquinol + NAD+. Ubiquinone + NADH + H+ + 4 H+ <=> Ubiquinol + NAD+ + 4 H+ (R11945, EC 7.1.1.2). Catalysed by NADH-quinone oxidoreductase subunit A: nuoA (Hac_0224); NADH-quinone oxidoreductase subunit B: nuoB (Hac_0223); NADH-quinone oxidoreductase subunit C: nuoC (Hac_0222); NADH-quinone oxidoreductase subunit D: nuoD (Hac_0221); NADH-quinone oxidoreductase subunit E: nuoE (Hac_0220); NADH-quinone oxidoreductase subunit F: nuoF (Hac_0219); NADH-quinone oxidoreductase subunit G: nuoG (Hac_0218); NADH-quinone oxidoreductase subunit H: nuoH (Hac_0217); NADH-quinone oxidoreductase subunit I: nuoI (Hac_0216); NADH-quinone oxidoreductase subunit J: nuoJ (Hac_0215); NADH-quinone oxidoreductase subunit K: nuoK (Hac_0214); NADH-quinone oxidoreductase subunit L: nuoL (Hac_0213); NADH-quinone oxidoreductase subunit M: nuoM (Hac_0212); NADH-quinone oxidoreductase subunit N: nuoN (Hac_0211).

Other genes on the map:
fbcF (Hac_0300): cytochrome b6-F complex iron-sulfur subunit [K00411; EC 7.1.1.8]
fbcB (Hac_0301): ubiquinol cytochrome c oxidoreductase,cytochrome b subunit [K00412]
fbcC (Hac_0302): ubiquinol-cytochrome c reductase cytochrome c1 subunit [K00413]
fixN (Hac_0325): cytochrome c oxidase subunit I [K00404; EC 7.1.1.9]
fixO (Hac_0326): cb-type cytochrome c oxidase subunit II [K00405]
fixQ (Hac_0327): cb-type cytochrome c oxidase subunit IV [K00407]
fixP (Hac_0328): cb-type cytochrome c oxidase subunit III [K00406]
Hac_1648: Cytochrome c-553 [K08738]
atpA (Hac_0580): ATP synthase F1 alpha subunit [K02111; EC 7.1.2.2, 7.2.2.1]
atpD (Hac_0582): ATP synthase F1 sector beta subunit [K02112; EC 7.1.2.2, 7.2.2.1]
atpG (Hac_0581): ATP synthase gamma chain [K02115]
atpH (Hac_0579): ATP synthase F1, subunit delta [K02113]
atpC (Hac_0583): ATP synthase epsilon chain [K02114]
atpB (Hac_1196): F0 ATP synthase, A chain [K02108]
atpF (Hac_0578): ATP synthase F0, subunit b [K02109]
atpF' (Hac_0577): ATP synthase F0, subunit b' [K02109]
atpE (Hac_1590): ATP synthase subunit c [K02110]
ppa (Hac_0836): Inorganic pyrophosphatase (EC 3.6.1.1) (Pyrophosphate phospho-hydrolase) (PPase); High confidence in function and specificity [K01507; EC 3.6.1.1]
ppk (Hac_1114): (Q9ZM10) Polyphosphate kinase (EC 2.7.4.1) (Polyphosphoric acid kinase) (ATP-polyphosphate phosphotransferase); High confidence in function and specificity [K00937; EC 2.7.4.1]

Modules complete in this genome:
Cytochrome c oxidase, cbb3-type (M00156)
NADH:quinone oxidoreductase, prokaryotes (M00144)
Cytochrome bc1 complex respiratory unit (M00151)
F-type ATPase, prokaryotes and chloroplasts (M00157)
